3,4-dihydroxybenzoate biosynthesis in Caballeronia hypogeia

Class: Aromatic compound metabolism. Proteins placed by automatic annotation (unreviewed entries).

Sub-pathway: 3,4-dihydroxybenzoate from 3-dehydroquinate
Step 2 of 2: 3-dehydroshikimate dehydratase (EC 4.2.1.118). Genes: AWB79_01490 (A0A157ZWJ0)
  3-dehydroshikimate = 3,4-dihydroxybenzoate + H2O [RHEA:24848]
